# Thhalv10007692m.g targets

Organism: Eutrema salsugineum
Source: PlantRegMap
Method: promoter motif matches that lie in conserved elements or pass the FunTFBS conservation filter

Targets with a functional binding site (FunTFBS) (21):
Thhalv10001826m.g, Thhalv10003134m.g, Thhalv10004556m.g, Thhalv10004676m.g, Thhalv10005461m.g, Thhalv10006715m.g, Thhalv10010627m.g, Thhalv10012697m.g, Thhalv10016276m.g, Thhalv10016303m.g, Thhalv10018227m.g, Thhalv10018340m.g, Thhalv10019228m.g, Thhalv10019926m.g, Thhalv10020889m.g, Thhalv10020950m.g, Thhalv10023466m.g, Thhalv10025576m.g, Thhalv10025941m.g, Thhalv10027160m.g, Thhalv10028705m.g

Targets with a motif in a conserved element (70):
Thhalv10012207m.g, Thhalv10015909m.g, Thhalv10028663m.g, Thhalv10010527m.g, Thhalv10020879m.g, Thhalv10010923m.g, Thhalv10013892m.g, Thhalv10013540m.g, Thhalv10013161m.g, Thhalv10018581m.g, Thhalv10026793m.g, Thhalv10017372m.g, Thhalv10018313m.g, Thhalv10025828m.g, Thhalv10016802m.g, Thhalv10017651m.g, Thhalv10001020m.g, Thhalv10026877m.g, Thhalv10008437m.g, Thhalv10009148m.g, Thhalv10005809m.g, Thhalv10020021m.g, Thhalv10026094m.g, Thhalv10016651m.g, Thhalv10008567m.g,
Thhalv10014925m.g, Thhalv10024498m.g, Thhalv10025119m.g, Thhalv10022452m.g, Thhalv10004724m.g, Thhalv10018683m.g, Thhalv10015278m.g, Thhalv10006165m.g, Thhalv10018180m.g, Thhalv10011679m.g, Thhalv10008090m.g, Thhalv10009586m.g, Thhalv10018914m.g, Thhalv10002669m.g, Thhalv10016923m.g, Thhalv10009025m.g, Thhalv10005132m.g, Thhalv10013413m.g, Thhalv10016979m.g, Thhalv10024372m.g, Thhalv10006497m.g, Thhalv10008423m.g, Thhalv10022762m.g, Thhalv10026855m.g, Thhalv10020940m.g,
Thhalv10021933m.g, Thhalv10027698m.g, Thhalv10007867m.g, Thhalv10006721m.g, Thhalv10027524m.g, Thhalv10025487m.g, Thhalv10004818m.g, Thhalv10004496m.g, Thhalv10005131m.g, Thhalv10020643m.g, Thhalv10025610m.g, Thhalv10008620m.g, Thhalv10005791m.g, Thhalv10016594m.g, Thhalv10017713m.g, Thhalv10027630m.g, Thhalv10014325m.g, Thhalv10019665m.g, Thhalv10006622m.g, Thhalv10018208m.g
